A KEGG organism pathway
Organism: Lysinibacillus capsici (Prokaryotes > Bacteria > Bacilli > Lysinibacillus)
Genes are placed on KEGG's reference pathway by orthology. The organism may not use every step.

[Reactions]
  trans,trans-Farnesyl diphosphate => Presqualene diphosphate. 2 trans,trans-Farnesyl diphosphate <=> Diphosphate + Presqualene diphosphate (R00702, EC 2.5.1.21). Catalysed by farnesyl-diphosphate farnesyltransferase: ICJ70_16525.
  Presqualene diphosphate => Squalene. Presqualene diphosphate + NADPH + H+ <=> Diphosphate + Squalene + NADP+ (R02872, EC 2.5.1.21). Catalysed by farnesyl-diphosphate farnesyltransferase: ICJ70_16525.

This pathway is Steroid biosynthesis - Lysinibacillus capsici.
KEGG pathway lcap00100
Class: Metabolism > Lipid metabolism
